# Lipoic acid metabolism - Pseudomonas vanderleydeniana
KEGG pathway pvw00785
Organism: Pseudomonas vanderleydeniana (Prokaryotes > Bacteria > other Gammaproteobacteria > Pseudomonas)
Projected from a reference pathway through KEGG orthologs, so not all of it need apply to this organism.
Class: Metabolism > Metabolism of cofactors and vitamins

Pyruvate oxidation, pyruvate => acetyl-CoA (module M00307, complete in this genome)
Step 1: Pyruvate + Thiamin diphosphate => 2-(alpha-Hydroxyethyl)thiamine diphosphate. Pyruvate + Thiamin diphosphate <=> 2-(alpha-Hydroxyethyl)thiamine diphosphate + CO2 (R00014, EC 1.2.4.1). Catalysed by pyruvate dehydrogenase E1 component: aceE (HU752_003335), aceE (HU752_011040).
Step 2: 2-(alpha-Hydroxyethyl)thiamine diphosphate + Enzyme N6-(lipoyl)lysine <=> [Dihydrolipoyllysine-residue acetyltransferase] S-acetyldihydrolipoyllysine + Thiamin diphosphate (R03270, EC 1.2.4.1). Catalysed by pyruvate dehydrogenase E1 component: aceE.
Step 3: [Dihydrolipoyllysine-residue acetyltransferase] S-acetyldihydrolipoyllysine => Acetyl-CoA + Enzyme N6-(dihydrolipoyl)lysine. Acetyl-CoA + Enzyme N6-(dihydrolipoyl)lysine <=> CoA + [Dihydrolipoyllysine-residue acetyltransferase] S-acetyldihydrolipoyllysine (R02569, EC 2.3.1.12). Catalysed by pyruvate dehydrogenase E2 component (dihydrolipoyllysine-residue acetyltransferase): aceF (HU752_003330), HU752_013800.
* Alternative to steps 1-3: Pyruvate => Acetyl-CoA. Pyruvate + CoA + NAD+ <=> Acetyl-CoA + CO2 + NADH + H+ (R00209, EC 1.2.1.104). Catalysed by pyruvate dehydrogenase E1 component: aceE; dihydrolipoyl dehydrogenase: lpdA (HU752_000875), lpdA (HU752_021235), lpdA (HU752_025285); pyruvate dehydrogenase E2 component (dihydrolipoyllysine-residue acetyltransferase): aceF, HU752_013800.
Step 4: Enzyme N6-(dihydrolipoyl)lysine <=> Enzyme N6-(lipoyl)lysine. Enzyme N6-(dihydrolipoyl)lysine + NAD+ <=> Enzyme N6-(lipoyl)lysine + NADH + H+ (R07618, EC 1.8.1.4). Catalysed by dihydrolipoyl dehydrogenase: lpdA.

Lipoic acid biosynthesis, plants and bacteria, octanoyl-ACP => dihydrolipoyl-E2/H (module M00881, complete in this genome)
Step 1: Octanoyl-[acp] => [Lipoyl-carrier protein E2]-N6-octanoyl-L-lysine. Octanoyl-[acp] + Lipoyl-carrier protein E2 <=> [Lipoyl-carrier protein E2]-N6-octanoyl-L-lysine + Acyl-carrier protein (R12427, EC 2.3.1.181). Catalysed by lipoyl(octanoyl) transferase: lipB (HU752_004595).
Step 2: [Lipoyl-carrier protein E2]-N6-octanoyl-L-lysine => Enzyme N6-(dihydrolipoyl)lysine. [Lipoyl-carrier protein E2]-N6-octanoyl-L-lysine + [Fe-S] cluster scaffold protein carrying a [4Fe-4S]2+ cluster + 2 S-Adenosyl-L-methionine + 2 Reduced [2Fe-2S] ferredoxin + 8 H+ <=> Enzyme N6-(dihydrolipoyl)lysine + [Fe-S] cluster scaffold protein + 2 Hydrogen sulfide + 4 Fe2+ + 2 L-Methionine + 2 5'-Deoxyadenosine + 2 Oxidized [2Fe-2S] ferredoxin (R12423, EC 2.8.1.8). Catalysed by lipoyl synthase: lipA (HU752_004600).
Step 3: From the substrate of step 1: Octanoyl-[acp] => [Glycine cleavage system H]-N6-octanoyl-L-lysine. Octanoyl-[acp] + Glycine cleavage system H <=> [Glycine cleavage system H]-N6-octanoyl-L-lysine + Acyl-carrier protein (R12428, EC 2.3.1.181). Catalysed by lipoyl(octanoyl) transferase: lipB.
Step 4: [Glycine cleavage system H]-N6-octanoyl-L-lysine => Dihydrolipoylprotein. [Glycine cleavage system H]-N6-octanoyl-L-lysine + [Fe-S] cluster scaffold protein carrying a [4Fe-4S]2+ cluster + 2 S-Adenosyl-L-methionine + 2 Reduced [2Fe-2S] ferredoxin + 8 H+ <=> Dihydrolipoylprotein + [Fe-S] cluster scaffold protein + 2 Hydrogen sulfide + 4 Fe2+ + 2 L-Methionine + 2 5'-Deoxyadenosine + 2 Oxidized [2Fe-2S] ferredoxin (R12424, EC 2.8.1.8). Catalysed by lipoyl synthase: lipA.

Glycine cleavage system (module M00621, complete in this genome)
Step 1: Glycine + Lipoylprotein <=> [Protein]-S8-aminomethyldihydrolipoyllysine + CO2 (R03425, EC 1.4.4.2). Catalysed by glycine cleavage system P protein (glycine dehydrogenase): gcvP (HU752_007250), gcvP (HU752_031195).
Step 2: [Protein]-S8-aminomethyldihydrolipoyllysine + Tetrahydrofolate <=> Dihydrolipoylprotein + 5,10-Methylenetetrahydrofolate + Ammonia (R04125, EC 2.1.2.10). Catalysed by glycine cleavage system T protein (aminomethyltransferase): gcvT (HU752_007240), gcvT (HU752_031210).
Step 3: Dihydrolipoylprotein <=> Lipoylprotein. Dihydrolipoylprotein + NAD+ <=> Lipoylprotein + NADH + H+ (R03815, EC 1.8.1.4). Catalysed by dihydrolipoyl dehydrogenase: lpdA.
Step 4: From the substrate of step 2: Glycine + Tetrahydrofolate => Ammonia + 5,10-Methylenetetrahydrofolate. Glycine + Tetrahydrofolate + NAD+ <=> 5,10-Methylenetetrahydrofolate + Ammonia + CO2 + NADH + H+ (R01221, EC 1.4.1.27). Catalysed by glycine cleavage system P protein (glycine dehydrogenase): gcvP; dihydrolipoyl dehydrogenase: lpdA; glycine cleavage system T protein (aminomethyltransferase): gcvT; glycine cleavage system H protein: gcvH (HU752_007255), gcvH (HU752_031205).

Further reactions
* Links Enzyme N6-(dihydrolipoyl)lysine + 2-Methylpropanoyl-CoA and [Dihydrolipoyllysine-residue (2-methylpropanoyl)transferase] S-(2-methylpropanoyl)dihydrolipoyllysine. 2-Methylpropanoyl-CoA + Enzyme N6-(dihydrolipoyl)lysine <=> CoA + [Dihydrolipoyllysine-residue (2-methylpropanoyl)transferase] S-(2-methylpropanoyl)dihydrolipoyllysine (R02662, EC 2.3.1.168). Catalysed by 2-oxoisovalerate dehydrogenase E2 component (dihydrolipoyl transacylase): HU752_021230.
* Links Enzyme N6-(dihydrolipoyl)lysine + (S)-2-Methylbutanoyl-CoA and [Dihydrolipoyllysine-residue (2-methylpropanoyl)transferase] S-(2-methylbutanoyl)dihydrolipoyllysine. (S)-2-Methylbutanoyl-CoA + Enzyme N6-(dihydrolipoyl)lysine <=> CoA + [Dihydrolipoyllysine-residue (2-methylpropanoyl)transferase] S-(2-methylbutanoyl)dihydrolipoyllysine (R03174, EC 2.3.1.168). Catalysed by 2-oxoisovalerate dehydrogenase E2 component (dihydrolipoyl transacylase): HU752_021230.
* Links Enzyme N6-(dihydrolipoyl)lysine + 3-Methylbutanoyl-CoA and [Dihydrolipoyllysine-residue (2-methylpropanoyl)transferase] S-(3-methylbutanoyl)dihydrolipoyllysine. 3-Methylbutanoyl-CoA + Enzyme N6-(dihydrolipoyl)lysine <=> CoA + [Dihydrolipoyllysine-residue (2-methylpropanoyl)transferase] S-(3-methylbutanoyl)dihydrolipoyllysine (R04097, EC 2.3.1.168). Catalysed by 2-oxoisovalerate dehydrogenase E2 component (dihydrolipoyl transacylase): HU752_021230.
* 2-Oxoglutarate + Thiamin diphosphate => 3-Carboxy-1-hydroxypropyl-ThPP. 2-Oxoglutarate + Thiamin diphosphate <=> 3-Carboxy-1-hydroxypropyl-ThPP + CO2 (R00621, EC 1.2.4.2). Catalysed by 2-oxoglutarate dehydrogenase E1 component: HU752_025295.
* 3-Carboxy-1-hydroxypropyl-ThPP + Enzyme N6-(lipoyl)lysine <=> [Dihydrolipoyllysine-residue succinyltransferase] S-succinyldihydrolipoyllysine + Thiamin diphosphate (R03316, EC 1.2.4.2). Catalysed by 2-oxoglutarate dehydrogenase E1 component: HU752_025295.
* Links Thiamin diphosphate + 3-Methyl-2-oxobutanoic acid and 2-Methyl-1-hydroxypropyl-ThPP. 3-Methyl-2-oxobutanoic acid + Thiamin diphosphate <=> 2-Methyl-1-hydroxypropyl-ThPP + CO2 (R07599, EC 1.2.4.4). Catalysed by 2-oxoisovalerate dehydrogenase E1 component subunit alpha: HU752_021220; 2-oxoisovalerate dehydrogenase E1 component subunit beta: HU752_021225.
* Links 2-Methyl-1-hydroxypropyl-ThPP + Enzyme N6-(lipoyl)lysine and Thiamin diphosphate + [Dihydrolipoyllysine-residue (2-methylpropanoyl)transferase] S-(2-methylpropanoyl)dihydrolipoyllysine. 2-Methyl-1-hydroxypropyl-ThPP + Enzyme N6-(lipoyl)lysine <=> [Dihydrolipoyllysine-residue (2-methylpropanoyl)transferase] S-(2-methylpropanoyl)dihydrolipoyllysine + Thiamin diphosphate (R07600, EC 1.2.4.4). Catalysed by 2-oxoisovalerate dehydrogenase E1 component subunit alpha: HU752_021220; 2-oxoisovalerate dehydrogenase E1 component subunit beta: HU752_021225.
* Links Thiamin diphosphate + 4-Methyl-2-oxopentanoate and 3-Methyl-1-hydroxybutyl-ThPP. 4-Methyl-2-oxopentanoate + Thiamin diphosphate <=> 3-Methyl-1-hydroxybutyl-ThPP + CO2 (R07601, EC 1.2.4.4). Catalysed by 2-oxoisovalerate dehydrogenase E1 component subunit alpha: HU752_021220; 2-oxoisovalerate dehydrogenase E1 component subunit beta: HU752_021225.
* Links 3-Methyl-1-hydroxybutyl-ThPP + Enzyme N6-(lipoyl)lysine and Thiamin diphosphate + [Dihydrolipoyllysine-residue (2-methylpropanoyl)transferase] S-(3-methylbutanoyl)dihydrolipoyllysine. 3-Methyl-1-hydroxybutyl-ThPP + Enzyme N6-(lipoyl)lysine <=> [Dihydrolipoyllysine-residue (2-methylpropanoyl)transferase] S-(3-methylbutanoyl)dihydrolipoyllysine + Thiamin diphosphate (R07602, EC 1.2.4.4). Catalysed by 2-oxoisovalerate dehydrogenase E1 component subunit alpha: HU752_021220; 2-oxoisovalerate dehydrogenase E1 component subunit beta: HU752_021225.
* Links Thiamin diphosphate + (S)-3-Methyl-2-oxopentanoic acid and 2-Methyl-1-hydroxybutyl-ThPP. (S)-3-Methyl-2-oxopentanoic acid + Thiamin diphosphate <=> 2-Methyl-1-hydroxybutyl-ThPP + CO2 (R07603, EC 1.2.4.4). Catalysed by 2-oxoisovalerate dehydrogenase E1 component subunit alpha: HU752_021220; 2-oxoisovalerate dehydrogenase E1 component subunit beta: HU752_021225.
* Links 2-Methyl-1-hydroxybutyl-ThPP + Enzyme N6-(lipoyl)lysine and Thiamin diphosphate + [Dihydrolipoyllysine-residue (2-methylpropanoyl)transferase] S-(2-methylbutanoyl)dihydrolipoyllysine. 2-Methyl-1-hydroxybutyl-ThPP + Enzyme N6-(lipoyl)lysine <=> [Dihydrolipoyllysine-residue (2-methylpropanoyl)transferase] S-(2-methylbutanoyl)dihydrolipoyllysine + Thiamin diphosphate (R07604, EC 1.2.4.4). Catalysed by 2-oxoisovalerate dehydrogenase E1 component subunit alpha: HU752_021220; 2-oxoisovalerate dehydrogenase E1 component subunit beta: HU752_021225.
* [Dihydrolipoyllysine-residue succinyltransferase] S-glutaryldihydrolipoyllysine => Enzyme N6-(dihydrolipoyl)lysine + Glutaryl-CoA. Glutaryl-CoA + Enzyme N6-(dihydrolipoyl)lysine <=> CoA + [Dihydrolipoyllysine-residue succinyltransferase] S-glutaryldihydrolipoyllysine (R02571, EC 2.3.1.61). Catalysed by 2-oxoglutarate dehydrogenase E2 component (dihydrolipoamide succinyltransferase): odhB (HU752_025290).
* [Dihydrolipoyllysine-residue succinyltransferase] S-succinyldihydrolipoyllysine => Succinyl-CoA + Enzyme N6-(dihydrolipoyl)lysine. Succinyl-CoA + Enzyme N6-(dihydrolipoyl)lysine <=> CoA + [Dihydrolipoyllysine-residue succinyltransferase] S-succinyldihydrolipoyllysine (R02570, EC 2.3.1.61). Catalysed by 2-oxoglutarate dehydrogenase E2 component (dihydrolipoamide succinyltransferase): odhB.

Modules complete in this genome
* Glycine cleavage system (M00621)
* Pyruvate oxidation, pyruvate => acetyl-CoA (M00307)
* Lipoic acid biosynthesis, plants and bacteria, octanoyl-ACP => dihydrolipoyl-E2/H (M00881)
